Organism: Elsinoe australis. Proteins placed by automatic annotation (unreviewed entries).

Member: gluconokinase (EC 2.7.1.12). Genes: B9Z65_6843 (A0A2P7Z3V6), B9Z65_9074 (A0A2P8ABM8)
  D-gluconate + ATP = 6-phospho-D-gluconate + ADP + H(+) [RHEA:19433]

Pathway: D-gluconate degradation (carbohydrate acid metabolism) in Elsinoe australis.
